# Lipid metabolism > sphingolipid biosynthesis > glycosylinositol phosphorylceramide (GIPC) biosynthesis > GIPC N-acetylglucosamine transferase (GINT1)

Organism: Punica granatum
Source: MapMan bin assignment (PLAZA 5.0)

Genes assigned to this bin (1):
- PGR142G1291

Identifier: 5.4.14.4
Parent bin: Lipid metabolism > sphingolipid biosynthesis > glycosylinositol phosphorylceramide (GIPC) biosynthesis
